UDP-N-acetyl-alpha-D-glucosamine biosynthesis in Panurus biarmicus

Class: Nucleotide-sugar biosynthesis. Proteins placed by automatic annotation (unreviewed entries).

Sub-pathway: N-acetyl-alpha-D-glucosamine 1-phosphate from alpha-D-glucosamine 6-phosphate (route I)
Step 1 of 2: glucosamine-phosphate N-acetyltransferase (EC 2.3.1.4). Genes: Gnpnat1 (PANBIA_R05951, A0A7K6M8U9)
  D-glucosamine 6-phosphate + acetyl-CoA = N-acetyl-D-glucosamine 6-phosphate + CoA + H(+) [RHEA:10292]
Step 2 of 2: phosphoacetylglucosamine mutase (EC 5.4.2.3). Genes: Pgm3 (PANBIA_R02396, A0A7K6MRD5)
  N-acetyl-alpha-D-glucosamine 1-phosphate = N-acetyl-D-glucosamine 6-phosphate [RHEA:23804]

Sub-pathway: alpha-D-glucosamine 6-phosphate from D-fructose 6-phosphate
Step 1 of 1: glutamine--fructose-6-phosphate transaminase (isomerizing) (EC 2.6.1.16). Genes: Gfpt1 (PANBIA_R08821, A0A7K6MGZ4)
  D-fructose 6-phosphate + L-glutamine = D-glucosamine 6-phosphate + L-glutamate [RHEA:13237]
